AGORA2 Bacteroides ovatus ERR1204053: Purine catabolism
Organism: Bacteroides ovatus ERR1204053
8 reactions and 8 genes.

reaction | equation | compartment | EC | gene rule | PMID
5AIZCDC: 5aizc decarboxylase | 5-amino-1-(5-phospho-D-ribosyl)imidazole-4-carboxylate + proton → 5-amino-1-(5-phospho-D-ribosyl)imidazole + Carbon dioxide | cytosol | 4.1.1.21 | (ERR1204053.contigs.RAST.CDS.1480 and unknown gene) or ERR1204053.contigs.RAST.CDS.1480 | -
NTD11: 5-Nucleotidase (IMP) | Water + IMP → Inosine + hydrogenphosphate | cytosol | 3.1.3.5, 3.1.3.99 | ERR1204053.contigs.RAST.CDS.550 or ERR1204053.contigs.RAST.CDS.551 or ERR1204053.contigs.RAST.CDS.2533 | -
PUNP5: Purine-Nucleoside Phosphorylase (Inosine) | Inosine + hydrogenphosphate ⇌ Hypoxanthine + alpha-D-Ribose 1-phosphate | cytosol | 2.4.2.1, 2.4.2.15 | ERR1204053.contigs.RAST.CDS.159 or ERR1204053.contigs.RAST.CDS.1110 | -
PUNP6: Purine-Nucleoside Phosphorylase (Deoxyinosine) | Deoxyinosine + hydrogenphosphate ⇌ 2-Deoxy-D-ribose 1-phosphate + Hypoxanthine | cytosol | 2.4.2.1, 2.4.2.4 | ERR1204053.contigs.RAST.CDS.1110 or ERR1204053.contigs.RAST.CDS.159 | -
PUNP2: Purine-Nucleoside Phosphorylase (Deoxyadenosine) | 2-deoxyadenosine + hydrogenphosphate ⇌ 2-Deoxy-D-ribose 1-phosphate + Adenine | cytosol | 2.4.2.1 | ERR1204053.contigs.RAST.CDS.1110 or ERR1204053.contigs.RAST.CDS.159 | -
PUNP4: Purine-Nucleoside Phosphorylase (Deoxyguanosine) | Deoxyguanosine + hydrogenphosphate ⇌ 2-Deoxy-D-ribose 1-phosphate + Guanine | cytosol | 2.4.2.1, 2.4.2.4 | ERR1204053.contigs.RAST.CDS.159 or ERR1204053.contigs.RAST.CDS.1110 | -
PUNP3: Purine-Nucleoside Phosphorylase (Guanosine) | Guanosine + hydrogenphosphate ⇌ Guanine + alpha-D-Ribose 1-phosphate | cytosol | 2.4.2.1, 2.4.2.15 | ERR1204053.contigs.RAST.CDS.159 or ERR1204053.contigs.RAST.CDS.1110 | -
XPPTr: Xanthine phosphoribosyltransferase, reversible | Diphosphate + Xanthosine 5-phosphate ⇌ 5-Phospho-alpha-D-ribose 1-diphosphate + Xanthine | cytosol | 2.4.2.22, 2.4.2.8 | ERR1204053.contigs.RAST.CDS.683 or ERR1204053.contigs.RAST.CDS.960 | -

Genes: ERR1204053.contigs.RAST.CDS.1480, ERR1204053.contigs.RAST.CDS.550, ERR1204053.contigs.RAST.CDS.551, ERR1204053.contigs.RAST.CDS.2533, ERR1204053.contigs.RAST.CDS.1110, ERR1204053.contigs.RAST.CDS.159, ERR1204053.contigs.RAST.CDS.683, ERR1204053.contigs.RAST.CDS.960